Pathway: Riboflavin metabolism - Alteromonas mediterranea U8
KEGG pathway amao00740
Organism: Alteromonas mediterranea U8 (Prokaryotes > Bacteria > other Gammaproteobacteria > Alteromonas)
Projected from a reference pathway through KEGG orthologs, so not all of it need apply to this organism.
Class: Metabolism > Metabolism of cofactors and vitamins

[Riboflavin biosynthesis, plants and bacteria, GTP => riboflavin/FMN/FAD (module M00125, complete in this genome)]
Step 1: GTP => 2,5-Diamino-6-(5-phospho-D-ribosylamino)pyrimidin-4(3H)-one. GTP + 4 H2O <=> Formate + 2,5-Diamino-6-(5-phospho-D-ribosylamino)pyrimidin-4(3H)-one + 2 Orthophosphate (R00425, EC 3.5.4.25). Catalysed by GTP cyclohydrolase II: I634_00975; 3,4-dihydroxy 2-butanone 4-phosphate synthase / GTP cyclohydrolase II: I634_12810.
Step 2: 2,5-Diamino-6-(5-phospho-D-ribosylamino)pyrimidin-4(3H)-one => 5-Amino-6-(5'-phosphoribosylamino)uracil. 2,5-Diamino-6-(5-phospho-D-ribosylamino)pyrimidin-4(3H)-one + H2O <=> 5-Amino-6-(5'-phosphoribosylamino)uracil + Ammonia (R03459, EC 3.5.4.26). Catalysed by diaminohydroxyphosphoribosylaminopyrimidine deaminase / 5-amino-6-(5-phosphoribosylamino)uracil reductase: I634_12820.
Step 3: 5-Amino-6-(5'-phosphoribosylamino)uracil => 5-Amino-6-(5'-phospho-D-ribitylamino)uracil. 5-Amino-6-(5'-phospho-D-ribitylamino)uracil + NADP+ <=> 5-Amino-6-(5'-phosphoribosylamino)uracil + NADPH + H+ (R03458, EC 1.1.1.193). Catalysed by diaminohydroxyphosphoribosylaminopyrimidine deaminase / 5-amino-6-(5-phosphoribosylamino)uracil reductase: I634_12820.
Step 4: 5-Amino-6-(5'-phospho-D-ribitylamino)uracil => 5-Amino-6-(1-D-ribitylamino)uracil. 5-Amino-6-(5'-phospho-D-ribitylamino)uracil + H2O <=> 5-Amino-6-(1-D-ribitylamino)uracil + Orthophosphate (R07280, EC 3.1.3.104). Catalysed by FMN hydrolase / 5-amino-6-(5-phospho-D-ribitylamino)uracil phosphatase: I634_01025.
Step 5: New starting compound: D-Ribulose 5-phosphate => L-3,4-Dihydroxybutan-2-one 4-phosphate. D-Ribulose 5-phosphate <=> L-3,4-Dihydroxybutan-2-one 4-phosphate + Formate (R07281, EC 4.1.99.12). Catalysed by 3,4-dihydroxy 2-butanone 4-phosphate synthase / GTP cyclohydrolase II: I634_12810.
Step 6: 5-Amino-6-(1-D-ribitylamino)uracil + L-3,4-Dihydroxybutan-2-one 4-phosphate => 6,7-Dimethyl-8-(D-ribityl)lumazine. 5-Amino-6-(1-D-ribitylamino)uracil + L-3,4-Dihydroxybutan-2-one 4-phosphate <=> 6,7-Dimethyl-8-(D-ribityl)lumazine + 2 H2O + Orthophosphate (R04457, EC 2.5.1.78). Catalysed by 6,7-dimethyl-8-ribityllumazine synthase: ribH (I634_12805).
Step 7: 6,7-Dimethyl-8-(D-ribityl)lumazine => Riboflavin. 2 6,7-Dimethyl-8-(D-ribityl)lumazine <=> Riboflavin + 5-Amino-6-(1-D-ribitylamino)uracil (R00066, EC 2.5.1.9). Catalysed by riboflavin synthase: I634_12815.
Step 8: Riboflavin => FMN. ATP + Riboflavin <=> ADP + FMN (R00549, EC 2.7.1.26). Catalysed by riboflavin kinase / FMN adenylyltransferase: I634_13040.
Step 9: FMN => FAD. ATP + FMN <=> Diphosphate + FAD (R00161, EC 2.7.7.2). Catalysed by riboflavin kinase / FMN adenylyltransferase: I634_13040.

[Further reactions]
  FMN => Riboflavin. FMN + H2O <=> Riboflavin + Orthophosphate (R00548, EC 3.1.3.102, 3.1.3.2). Catalysed by tartrate-resistant acid phosphatase type 5: I634_08180; FMN hydrolase / 5-amino-6-(5-phospho-D-ribitylamino)uracil phosphatase: I634_01025.
  Riboflavin => Reduced riboflavin. Reduced riboflavin + NADP+ <=> Riboflavin + NADPH + H+ (R05707, EC 1.5.1.41). Catalysed by NAD(P)H-flavin reductase: fre (I634_17185).
  FMN => Reduced FMN. Reduced FMN + NAD+ <=> FMN + NADH + H+ (R05705, EC 1.5.1.41). Catalysed by NAD(P)H-flavin reductase: fre.
  Dimethylallyl phosphate + Reduced FMN => Prenylated FMNH2. Dimethylallyl phosphate + Reduced FMN <=> Prenylated FMNH2 + Orthophosphate (R11225, EC 2.5.1.129). Catalysed by flavin prenyltransferase: I634_01075.
  Riboflavin => Reduced riboflavin. Reduced riboflavin + NAD+ <=> Riboflavin + NADH + H+ (R09750, EC 1.5.1.41). Catalysed by NAD(P)H-flavin reductase: fre.
  Dimethylallyl diphosphate => Dimethylallyl phosphate. Dimethylallyl diphosphate + H2O <=> Dimethylallyl phosphate + Orthophosphate (R12896, EC 3.6.1.-). Catalysed by ADP-ribose diphosphatase: I634_03380.

[Other genes on the map]
  I634_03635: MutT/nudix family protein

[Modules complete in this genome]
  Riboflavin biosynthesis, plants and bacteria, GTP => riboflavin/FMN/FAD (M00125)
